Organism: Arabis alpina. Proteins placed by automatic annotation (unreviewed entries).

Sub-pathway: L-homoserine from L-aspartate
Step 1 of 3: aspartate kinase (EC 2.7.2.4). Genes: AALP_Aa8g131200 (A0A087G6R2)
  L-aspartate + ATP = 4-phospho-L-aspartate + ADP [RHEA:23776]
Step 2 of 3: aspartate-semialdehyde dehydrogenase (EC 1.2.1.11). Genes: AALP_Aa1g168100 (A0A087HNP9)
  L-aspartate 4-semialdehyde + phosphate + NADP(+) = 4-phospho-L-aspartate + NADPH + H(+) [RHEA:24284]
Step 3 of 3: homoserine dehydrogenase (EC 1.1.1.3). Genes: AALP_Aa8g232000 (A0A087G8W6)
  L-homoserine + NADP(+) = L-aspartate 4-semialdehyde + NADPH + H(+) [RHEA:15761]

Sub-pathway: L-methionine from L-homocysteine (MetE route)
Step 1 of 1: 5-methyltetrahydropteroyltriglutamate--homocysteine S-methyltransferase (EC 2.1.1.14). Genes: AALP_Aa8g231500 (A0A087G8W2)
  5-methyltetrahydropteroyltri-L-glutamate + L-homocysteine = tetrahydropteroyltri-L-glutamate + L-methionine [RHEA:21196]

Pathway: L-methionine biosynthesis via de novo pathway (amino-acid biosynthesis) in Arabis alpina.
